Pathway: Selenocompound metabolism - Actinobacillus genomosp. 1
KEGG pathway agp00450
Organism: Actinobacillus genomosp. 1 (Prokaryotes > Bacteria > other Gammaproteobacteria > Actinobacillus)
Projected from a reference pathway through KEGG orthologs, so not all of it need apply to this organism.
Class: Metabolism > Metabolism of other amino acids

Reactions
  Hydrogen selenide => Selenophosphoric acid. ATP + Hydrogen selenide + H2O <=> AMP + Selenophosphoric acid + Orthophosphate (R03595, EC 2.7.9.3). Catalysed by selenide, water dikinase: selD (NYR63_01810).
  L-Seryl-tRNA(Sec) + Selenophosphoric acid => L-Selenocysteinyl-tRNA(Sec). L-Seryl-tRNA(Sec) + Selenophosphoric acid <=> L-Selenocysteinyl-tRNA(Sec) + Orthophosphate (R08219, EC 2.9.1.1). Catalysed by L-seryl-tRNA(Ser) seleniumtransferase: selA (NYR63_08410).
  Selenate => Adenylyl selenate. ATP + Selenate <=> Diphosphate + Adenylyl selenate (R04929, EC 2.7.7.4). Catalysed by sulfate adenylyltransferase subunit 1: NYR63_10225; sulfate adenylyltransferase subunit 2: cysD (NYR63_10230).
  L-Selenocysteine => L-Selenocystathionine. O-Phosphorylhomoserine + L-Selenocysteine <=> L-Selenocystathionine + Orthophosphate (R04944, EC 2.5.1.48). Catalysed by cystathionine gamma-synthase: NYR63_03510.
  L-Selenocystathionine => Selenohomocysteine. L-Selenocystathionine + H2O <=> Selenohomocysteine + Ammonia + Pyruvate (R04941, EC 4.4.1.13). Catalysed by cysteine-S-conjugate beta-lyase: metC (NYR63_01745).
  Selenohomocysteine => L-Selenomethionine. Selenohomocysteine + 5-Methyltetrahydropteroyltri-L-glutamate <=> L-Selenomethionine + Tetrahydropteroyltri-L-glutamate (R09365, EC 2.1.1.14). Catalysed by 5-methyltetrahydropteroyltriglutamate--homocysteine methyltransferase: metE (NYR63_06015), NYR63_09170.
  L-Selenomethionine => Selenomethionyl-tRNA(Met). ATP + L-Selenomethionine + tRNA(Met) <=> AMP + Diphosphate + Selenomethionyl-tRNA(Met) (R04773, EC 6.1.1.10). Catalysed by methionyl-tRNA synthetase: metG (NYR63_01935).
  L-Selenocysteine => L-Selenocystathionine. O-Succinyl-L-homoserine + L-Selenocysteine <=> L-Selenocystathionine + Succinate (R04946, EC 2.5.1.48). Catalysed by cystathionine gamma-synthase: NYR63_03510.
  Selenite => Hydrogen selenide. Hydrogen selenide + 3 NADP+ + 3 H2O <=> Selenite + 3 NADPH + 5 H+ (R03596, EC 1.8.1.9). Catalysed by thioredoxin reductase (NADPH): trxB (NYR63_00450).
  Methylselenic acid => Methaneselenol. 2 NADPH + 2 H+ + Methylselenic acid <=> 2 NADP+ + 2 H2O + Methaneselenol (R09372, EC 1.8.1.9). Catalysed by thioredoxin reductase (NADPH): trxB.
